Fatty acid beta-oxidation in Halobacillus litoralis

Class: Lipid metabolism. Proteins placed by automatic annotation (unreviewed entries).

Member: 3-hydroxyacyl-CoA dehydrogenase (EC 1.1.1.35). Genes: HLI_17155 (A0A410MGG0), GLV98_06095 (A0A845E4C7)
  a (3S)-3-hydroxyacyl-CoA + NAD(+) = a 3-oxoacyl-CoA + NADH + H(+) [RHEA:22432]
